A KEGG organism pathway
Organism: Rhinopithecus bieti (black snub-nosed monkey) (Eukaryotes > Animals > Mammals > Primates)
Genes are placed on KEGG's reference pathway by orthology. The organism may not use every step.

[Interactions and regulation (reference wiring, genes placed by orthology)]
  Dopamine activates 108523462 [DRD1]/108523468 [DRD1].
  Amfetamine (INN) inhibits MAOB/108517832 [MAO].
  PRKCA/PRKCB/PRKCG activates SLC6A3.
  SLC6A3 binds STX1A.
  L-Glutamate activates GRIN1 group (GRIN1, GRIN2A, GRIN2B, GRIN2C, GRIN2D, GRIN3A, GRIN3B) and GRIA1 group (GRIA1, GRIA2, GRIA4, 108528828 [GRIA3]).
  Calcium cation binds CALM2 group (CALM2, CALML4, CALML3, CALML5, CALM3, CALM1, CALML6, 108533995 [CALM]).
  CALM2 group activates CAMK2D group (CAMK2D, CAMK2G, CAMK2A, CAMK4, 108529387 [CAMK2], 108544005 [CAMK2]).
  CAMK2D group activates CREB1 group (CREB1, ATF2, ATF4, CREB3L3, CREB3L4, CREB3, CREB3L1, CREB3L2, CREB5, ATF6B).
  CREB1 group induces expression of PDYN, ARC and FOS.
  Amfetamine (INN) activates TH.
  Amfetamine (INN) activates CAMK2G group (CAMK2D, CAMK2G, CAMK2A, 108529387 [CAMK2], 108544005 [CAMK2]).
  CAMK2G group activates SLC6A3.
  108523462 [DRD1]/108523468 [DRD1] activates GNAS/108541626 [GNAS].
  GNAS/108541626 [GNAS] activates ADCY5.
  ADCY5 activates 3',5'-Cyclic AMP.
  3',5'-Cyclic AMP activates PRKACA group (PRKACA, PRKACB, PRKACG, 108540003 [PKA]).
  PRKACA group activates GRIA1 group, GRIN1 group and CACNA1C/CACNA1D by phosphorylation.
  PPP1R1B inhibits PPP1CC/PPP1CA/PPP1CB.
  PPP1CC/PPP1CA/PPP1CB inhibits CREB1 group by dephosphorylation.
  CALM2 group activates PPP3CB group (PPP3CB, PPP3CC, PPP3R2, 108542795 [PPP3C]).
  CREB1 group induces expression of FOSB.
  FOSB binds JUN, SIRT1 and HDAC2/HDAC1/108527145 [HDAC1_2].
  FOSB represses expression of FOS.
  SIRT1 represses expression of FOS.
  HDAC2/HDAC1/108527145 [HDAC1_2] represses expression of FOS.

[Genes]
  108517832: amine oxidase [flavin-containing] A [K00274; EC 1.4.3.4]
  MAOB (108522075): LOW QUALITY PROTEIN: amine oxidase [flavin-containing] B [K00274; EC 1.4.3.4]
  TH (108539190): tyrosine 3-monooxygenase isoform X1 [K00501; EC 1.14.16.2]
  DDC (108527366): aromatic-L-amino-acid decarboxylase isoform X1 [K01593; EC 4.1.1.28, 4.1.1.105]
  CALM2 (108512653): calmodulin [K02183]
  CALML4 (108514692): LOW QUALITY PROTEIN: calmodulin-like protein 4 [K02183]
  CALML3 (108529886): calmodulin-like protein 3 [K02183]
  CALML5 (108529898): calmodulin-like protein 5 [K02183]
  CALM3 (108531068): calmodulin isoform X1 [K02183]
  108533995: calmodulin [K02183]
  CALM1 (108535906): calmodulin [K02183]
  CALML6 (108536001): calmodulin-like protein 6 isoform X1 [K02183]
  PRKCA (108517746): protein kinase C alpha type [K02677; EC 2.7.11.13]
  108523462: D(1A) dopamine receptor [K04144]
  108523468: LOW QUALITY PROTEIN: D(1A) dopamine receptor-like [K04144]
  PRKACA (108514761): cAMP-dependent protein kinase catalytic subunit alpha [K04345; EC 2.7.11.11]
  PRKACB (108527683): cAMP-dependent protein kinase catalytic subunit beta isoform X1 [K04345; EC 2.7.11.11]
  PRKACG (108530264): cAMP-dependent protein kinase catalytic subunit gamma [K04345; EC 2.7.11.11]
  108540003: cAMP-dependent protein kinase catalytic subunit alpha-like [K04345; EC 2.7.11.11]
  PPP3CB (108516875): serine/threonine-protein phosphatase 2B catalytic subunit beta isoform isoform X1 [K04348; EC 3.1.3.16]
  PPP3CC (108540785): serine/threonine-protein phosphatase 2B catalytic subunit gamma isoform isoform X1 [K04348; EC 3.1.3.16]
  108542795: serine/threonine-protein phosphatase 2B catalytic subunit alpha isoform [K04348; EC 3.1.3.16]
  ATF4 (108520463): cyclic AMP-dependent transcription factor ATF-4 [K04374]
  FOS (108534930): proto-oncogene c-Fos [K04379]
  JUN (108532921): transcription factor AP-1 [K04448]
  ATF2 (108527163): LOW QUALITY PROTEIN: cyclic AMP-dependent transcription factor ATF-2 [K04450]
  CAMK2D (108512486): calcium/calmodulin-dependent protein kinase type II subunit delta isoform X1 [K04515; EC 2.7.11.17]
  CAMK2G (108516884): calcium/calmodulin-dependent protein kinase type II subunit gamma isoform X1 [K04515; EC 2.7.11.17]
  108529387: calcium\/calmodulin-dependent protein kinase type II subunit beta-like isoform X1 [K04515; EC 2.7.11.17]
  CAMK2A (108532044): calcium/calmodulin-dependent protein kinase type II subunit alpha isoform X1 [K04515; EC 2.7.11.17]
  108544005: LOW QUALITY PROTEIN: calcium\/calmodulin-dependent protein kinase type II subunit beta-like [K04515; EC 2.7.11.17]
  STX1A (108517367): syntaxin-1A [K04560]
  GNAS (108541624): guanine nucleotide-binding protein G(s) subunit alpha isoforms XLas isoform X1 [K04632]
  108541626: neuroendocrine secretory protein 55 [K04632]
  CACNA1C (108522695): voltage-dependent L-type calcium channel subunit alpha-1C isoform X1 [K04850]
  CACNA1D (108515198): voltage-dependent L-type calcium channel subunit alpha-1D isoform X1 [K04851]
  SLC6A3 (108513703): sodium-dependent dopamine transporter [K05036]
  GRIA1 (108532018): LOW QUALITY PROTEIN: glutamate receptor 1 [K05197]
  GRIA2 (108529017): glutamate receptor 2 isoform X1 [K05198]
  108528828: LOW QUALITY PROTEIN: glutamate receptor 3-like [K05199]
  GRIA4 (108513175): glutamate receptor 4 isoform X1 [K05200]
  GRIN1 (108542864): glutamate receptor ionotropic, NMDA 1 isoform X1 [K05208]
  GRIN2A (108541249): glutamate receptor ionotropic, NMDA 2A isoform X1 [K05209]
  GRIN2B (108530279): glutamate receptor ionotropic, NMDA 2B [K05210]
  GRIN2C (108537403): glutamate receptor ionotropic, NMDA 2C isoform X1 [K05211]
  GRIN2D (108523108): glutamate receptor ionotropic, NMDA 2D [K05212]
  GRIN3A (108537157): glutamate receptor ionotropic, NMDA 3A isoform X1 [K05213]
  GRIN3B (108537879): LOW QUALITY PROTEIN: glutamate receptor ionotropic, NMDA 3B [K05214]
  CAMK4 (108540302): LOW QUALITY PROTEIN: calcium/calmodulin-dependent protein kinase type IV [K05869; EC 2.7.11.17]
  CREB1 (108540349): cyclic AMP-responsive element-binding protein 1 isoform X1 [K05870]
  HDAC2 (108512070): histone deacetylase 2 isoform X1 [K06067; EC 3.5.1.98]
  HDAC1 (108524017): histone deacetylase 1 [K06067; EC 3.5.1.98]
  108527145: histone deacetylase 1-like isoform X1 [K06067; EC 3.5.1.98]
  PPP3R2 (108537161): calcineurin subunit B type 2 [K06268]
  PPP1CC (108512265): serine/threonine-protein phosphatase PP1-gamma catalytic subunit isoform X1 [K06269; EC 3.1.3.16]
  PPP1CA (108518604): serine/threonine-protein phosphatase PP1-alpha catalytic subunit [K06269; EC 3.1.3.16]
  PPP1CB (108532746): serine/threonine-protein phosphatase PP1-beta catalytic subunit [K06269; EC 3.1.3.16]
  ADCY5 (108517430): LOW QUALITY PROTEIN: adenylate cyclase type 5 [K08045; EC 4.6.1.1]
  SLC18A2 (108529152): MFS transporter, DHA1 family, solute carrier family 18 (vesicular amine transporter), member A1/2 [K08155]
  SLC18A1 (108532608): MFS transporter, DHA1 family, solute carrier family 18 (vesicular amine transporter), member A1/2 [K08155]
  FOSB (108531100): protein fosB isoform X1 [K09029]
  CREB5 (108535460): cyclic AMP-responsive element-binding protein 5 isoform X1 [K09047]
  CREB3L3 (108512141): cyclic AMP-responsive element-binding protein 3-like protein 3 isoform X1 [K09048]
  CREB3L4 (108518846): cyclic AMP-responsive element-binding protein 3-like protein 4 [K09048]
  CREB3 (108518996): LOW QUALITY PROTEIN: cyclic AMP-responsive element-binding protein 3 [K09048]
  CREB3L1 (108519245): cyclic AMP-responsive element-binding protein 3-like protein 1 [K09048]
  CREB3L2 (108542557): cyclic AMP-responsive element-binding protein 3-like protein 2 [K09048]
  ATF6B (108519898): cyclic AMP-dependent transcription factor ATF-6 beta isoform X1 [K09049]
  SIRT1 (108514897): LOW QUALITY PROTEIN: NAD-dependent protein deacetylase sirtuin-1 [K11411; EC 2.3.1.286]
  PPP1R1B (108527779): protein phosphatase 1 regulatory subunit 1B [K15494]
  PDYN (108529978): proenkephalin-B [K15840]
  ARC (108544179): activity-regulated cytoskeleton-associated protein [K15867]
  PRKCB (108538857): protein kinase C beta type [K19662; EC 2.7.11.13]
  PRKCG (108529452): protein kinase C gamma type [K19663; EC 2.7.11.13]

Name of this pathway: Amphetamine addiction - Rhinopithecus bieti (black snub-nosed monkey)
KEGG pathway rbb05031
Class: Human Diseases > Substance dependence
